Clusters of the STRING functional association network
Organism: Gallus gallus

Arp2/3 protein complex: ARPC3, ARPC2, ARPC5, ARPC1A, ARPC4
SCAR complex, and IMD/I-BAR domain: CYFIP2, WASF3L, ABI1, WASF1, CYFIP1, BAIAP2, ABI2, NCKAP1L, ARF1, WASF2, NCKAP1, WASF3
SCAR complex: CYFIP2, ABI1, WASF1, CYFIP1, NCKAP1L, NCKAP1
tRNA-specific ribonuclease activity, and Alba: TSEN15, RPP25L, POP4, RPP40, POP5, RPP14, TSEN54, RPP40-2, RPP25, RPP30, RPP38, TSEN2
Wiskott Aldrich syndrome homology region 2: MYO1E, WIPF1, WIPF3, WAS, WIPF2
Mixed, incl. Regulation of actin filament depolymerization, and Profilin: PHLPP2, TMOD1, TMOD3, DSTN, PFN3, SCIN, URB2, CAP2, WDR1, PFN4, FSCN1, TWF1, LOC776816, TWF2, FMN1, GSN, MTPN, TMOD2, CAP1, ACTB, VASP, PFN2
Mixed, incl. Profilin, and ADF-H/Gelsolin-like domain superfamily: TMOD1, TMOD3, DSTN, PFN3, SCIN, WDR1, PFN4, LOC776816, TWF2, FMN1, GSN, TMOD2, CAP1, ACTB, VASP, PFN2
Mixed, incl. Profilin, and Structural constituent of postsynaptic actin cytoskeleton: TMOD3, PFN3, SCIN, PFN4, LOC776816, FMN1, GSN, TMOD2, ACTB, VASP, PFN2
Profilin, and Structural constituent of postsynaptic actin cytoskeleton: PFN3, PFN4, LOC776816, ACTB, VASP, PFN2
Ribonuclease P RNA binding: POP4, POP5, RPP14, RPP25, RPP30, RPP38
Formin Homology 2 Domain, and Formin Homology 2 Domain: ARL4A, FHDC1, DIAPH2, ENSGALP00000066493, ENSGALP00000066656, FHOD1
VASP tetramerisation domain, and F-actin binding domain (FABD): ABL1, ENAH, EVL, ABL2, TES, ARHGAP10
Mixed, incl. Sec7 domain, and Regulation of focal adhesion disassembly: RABIF, MCF2, PLEK2, CYTH4, ARF6, CYTH1, CYTH3
Mixed, incl. Engulfment of apoptotic cell, and Reproduction: RHOBTB1, TECPR1, NET1, LOC107056274, RHOBTB2, GEM, ENSGALP00000066043, LOC101748328, SPAM1, SPATA13, ENSGALP00000069223, ARHGEF1
Engulfment of apoptotic cell: RHOBTB1, LOC107056274, RHOBTB2, ENSGALP00000066043, LOC101748328
RHOV GTPase cycle, and Ca2+ insensitive EF hand: ANKHD1, SAMD10, RHOV, ZNF512B, DLG5, SPTBN1, ENSGALP00000065128, SPTAN1, MYO9A, ENSGALP00000071809
Nephrin family interactions, and Positive regulation of hippo signaling: RHOV, DLG5, ENSGALP00000065128, MYO9A, ENSGALP00000071809
Mixed, incl. MAP2K and MAPK activation, and Guanine nucleotide exchange factor for Ras-like small GTPases: MAP2K2, RAP1A, MAPK3, RASA2, RGL4, NF1, KSR1, RASGEF1C, YWHAH, SHOC2, PRKCE, RASGRP3, BRAF, RASL11A, YWHAG, RIT1, SLC39A3, YWHAE, RAP2C, SFN, YWHAB, NRAS, ENSGALP00000044404, RALA, RAF1, MAP2K1, RAPGEF2, RALBP1, YWHAQ, SPRED2, RAPGEF6, KRAS, KSR2, PKP4, CCNB3, RASGRP1, YWHAZ, RASAL1, CNKSR1, RASL12, RGL1, ARL5A, SPRED1, RASGEF1A, CDC25B, RAP1GAP, ACTRT2, RALB, RAP1B, MRAS, RRAS, HRAS, LOC419404
Mixed, incl. MAP2K and MAPK activation, and Guanine nucleotide exchange factor for Ras-like GTPases: MAP2K2, RAP1A, MAPK3, RASA2, RGL4, NF1, KSR1, YWHAH, SHOC2, PRKCE, RASGRP3, BRAF, YWHAG, RIT1, YWHAE, RAP2C, SFN, YWHAB, NRAS, ENSGALP00000044404, RALA, RAF1, MAP2K1, RAPGEF2, RALBP1, YWHAQ, SPRED2, RAPGEF6, KRAS, KSR2, PKP4, CCNB3, RASGRP1, YWHAZ, RASAL1, CNKSR1, RGL1, SPRED1, RASGEF1A, CDC25B, RAP1GAP, ACTRT2, RALB, RAP1B, MRAS, RRAS, HRAS
Mixed, incl. Ras subfamily of RAS small GTPases, and Guanine nucleotide exchange factor for Ras-like GTPases: MAP2K2, RAP1A, MAPK3, RASA2, RGL4, NF1, KSR1, SHOC2, PRKCE, RASGRP3, BRAF, RIT1, RAP2C, NRAS, ENSGALP00000044404, RALA, RAF1, MAP2K1, RAPGEF2, RALBP1, SPRED2, RAPGEF6, KRAS, KSR2, RASGRP1, RASAL1, CNKSR1, RGL1, SPRED1, RASGEF1A, RAP1GAP, RALB, RAP1B, MRAS, RRAS, HRAS
Mixed, incl. RAF activation, and Regulation of RAS by GAPs: MAP2K2, MAPK3, RASA2, RGL4, NF1, SHOC2, PRKCE, RASGRP3, BRAF, NRAS, RALA, RAF1, MAP2K1, RALBP1, SPRED2, KRAS, KSR2, RASGRP1, RASAL1, CNKSR1, RGL1, SPRED1, RALB, MRAS, RRAS, HRAS
Mixed, incl. RAF activation, and Activation of RAS in B cells: MAP2K2, MAPK3, RASA2, RGL4, SHOC2, PRKCE, RASGRP3, BRAF, NRAS, RAF1, MAP2K1, KRAS, KSR2, RASGRP1, CNKSR1, MRAS, RRAS, HRAS
RAF activation, and phospho-PLA2 pathway: MAP2K2, MAPK3, RGL4, PRKCE, BRAF, NRAS, RAF1, MAP2K1, KRAS, KSR2, HRAS
RAF activation: PRKCE, BRAF, NRAS, RAF1, HRAS
Mixed, incl. Activation of RAS in B cells, and Ras GTPase-activating protein: RASA2, SHOC2, RASGRP3, RASGRP1, MRAS, RRAS
Rap protein signal transduction, and Rap/ran-GAP: RAP1A, RAP2C, RAPGEF2, RAPGEF6, RAP1GAP, RAP1B
14-3-3 domain, and M-phase inducer phosphatase: YWHAH, YWHAG, YWHAE, SFN, YWHAB, YWHAQ, PKP4, CCNB3, YWHAZ, CDC25B
14-3-3 domain: YWHAG, YWHAE, YWHAB, YWHAZ, CDC25B
Mixed, incl. Contains two conserved F residues, and Dok1/2/3, PTB domain: ARHGAP5, RASA1, ARHGAP35, DOK1, LOC101752211, LOC112530485
Mixed, incl. Cerebral cavernous malformation protein, harmonin-homology , and Mitogen-activated protein kinase kinase kinase 2/3, PB1 domain: CCM2, LOC420419, CCM2L, MAP2K5, MAP3K2, ITGB1BP1, MAP3K19, KRIT1, MAP3K3, ENSGALP00000071781, ENSGALP00000071845, ENSGALP00000073031, ENSGALP00000073320
Mixed, incl. Cerebral cavernous malformation protein, harmonin-homology , and Mitogen-activated protein kinase kinase kinase 2/3, PB1 domain: CCM2, LOC420419, CCM2L, MAP2K5, MAP3K2, ITGB1BP1, KRIT1, MAP3K3
Translin family, and Staphylococcal nuclease homologues: TSN, TSNAX, ENSGALP00000068066, ENSGALP00000069752, TAFA3
Inositol phosphate metabolism: PIP5K1C, PIP5K1A, PLCH2, INPP5E, PIK3CD, IPMK, INPP5K, PIK3R2, PTEN, MINPP1, PLCG1, IPPK, PIK3CB, PLCD1, PIK3C2A, PI4K2A, MTMR8, PIP4K2A, MTMR3, ITPKA, PIK3CA, INPP5F, PIK3C2G, PLCZ1, SNX9, SYNJ2, ITPR2, PIK3R3, MTMR9, OCRL, PRKCA, PLCD4, PI4KA, SACM1L, PI4KB, INPP4A, SNX33, TMEM55A, PLCG2, PI4K2B, PLCE1, PIK3C2B, PIP4K2B, INPP5A, INPP4B, MTMR6, INPP5B, PIK3R1, INPP5J-2, MTMR4, INPPL1, LOC776273, ITPK1, PIP5K1B, ITPR1, ITPKB
Synthesis of PIPs at the plasma membrane, and 1-phosphatidylinositol 4-kinase activity: PIP5K1C, PIP5K1A, INPP5E, PIK3CD, PIK3R2, PTEN, PIK3CB, PIK3C2A, PI4K2A, PIP4K2A, MTMR3, PIK3CA, PIK3C2G, SNX9, SYNJ2, PIK3R3, OCRL, PI4KA, SACM1L, PI4KB, INPP4A, SNX33, TMEM55A, PI4K2B, PIK3C2B, PIP4K2B, INPP4B, INPP5B, PIK3R1, MTMR4, INPPL1, PIP5K1B
Synthesis of PIPs at the plasma membrane, and 1-phosphatidylinositol 4-kinase activity: PIP5K1C, PIP5K1A, INPP5E, PIK3CD, PIK3R2, PTEN, PIK3CB, PIK3C2A, PI4K2A, PIP4K2A, PIK3CA, SYNJ2, PIK3R3, OCRL, PI4KA, SACM1L, PI4KB, INPP4A, PI4K2B, PIK3C2B, PIP4K2B, INPP4B, INPP5B, PIK3R1, INPPL1, PIP5K1B
Phosphatidylinositol phosphate kinase activity, and 1-phosphatidylinositol 4-kinase activity: PIP5K1C, PIP5K1A, INPP5E, PIK3CD, PIK3R2, PTEN, PIK3CB, PIK3C2A, PI4K2A, PIP4K2A, PIK3CA, PIK3R3, OCRL, PI4KA, SACM1L, PI4KB, PI4K2B, PIP4K2B, INPP5B, PIK3R1, PIP5K1B
Synthesis of PIPs at the Golgi membrane, and Phosphatidylinositol phosphate kinases: PIP5K1C, PIP5K1A, INPP5E, PIK3C2A, PI4K2A, OCRL, PI4KA, SACM1L, PI4KB, PI4K2B, INPP5B, PIP5K1B
1-phosphatidylinositol 4-kinase activity, and Phosphatidylinositol-4-phosphate 5-kinase: PIP5K1C, PIK3C2A, PI4KB, PI4K2B, PIP5K1B
Phosphatidylinositol 3-kinase complex, class I, and Phosphatidylinositol 3-kinase regulatory subunit P85 inter-SH2 domain: PIK3CD, PTEN, PIK3CB, PIK3CA, PIK3R3, PIK3R1
phosphatidylinositol-3,4-bisphosphate phosphatase activity, and Negative regulation of insulin-like growth factor receptor signaling pathway: SYNJ2, INPP4A, PIK3C2B, INPP4B, INPPL1
